Tryptophan metabolism - Ascochyta rabiei
KEGG pathway arab00380
Organism: Ascochyta rabiei (Eukaryotes > Fungi > Ascomycetes > Dothideomycetes)
Genes are placed on KEGG's reference pathway by orthology. The organism may not use every step.
Class: Metabolism > Amino acid metabolism

## Tryptophan metabolism, tryptophan => kynurenine => 2-aminomuconate (module M00038, partly present)
1) L-Tryptophan => L-Formylkynurenine. L-Tryptophan + Oxygen <=> L-Formylkynurenine (R00678, EC 1.13.11.52). Catalysed by indoleamine 2,3-dioxygenase: EKO05_0001381, EKO05_0007622, EKO05_0007878.
2) L-Formylkynurenine => L-Kynurenine. Reaction R01959. No gene is listed for this step.
3) L-Kynurenine => 3-Hydroxy-L-kynurenine. L-Kynurenine + Oxygen + NADPH + H+ <=> 3-Hydroxy-L-kynurenine + NADP+ + H2O (R01960, EC 1.14.13.9). Catalysed by kynurenine 3-monooxygenase: EKO05_0004345.
4) 3-Hydroxy-L-kynurenine => 3-Hydroxyanthranilate. 3-Hydroxy-L-kynurenine + H2O <=> 3-Hydroxyanthranilate + L-Alanine (R02668, EC 3.7.1.3). Catalysed by kynureninase: EKO05_0001380, EKO05_0005002.
5) 3-Hydroxyanthranilate => 2-Amino-3-carboxymuconate semialdehyde. 3-Hydroxyanthranilate + Oxygen <=> 2-Amino-3-carboxymuconate semialdehyde (R02665, EC 1.13.11.6). Catalysed by 3-hydroxyanthranilate 3,4-dioxygenase: EKO05_0002118.
6) 2-Amino-3-carboxymuconate semialdehyde => 2-Aminomuconate semialdehyde. Reaction R04323. No gene is listed for this step.
7) 2-Aminomuconate semialdehyde => 2-Aminomuconate. Reaction R03889. No gene is listed for this step.

## Further reactions
5-Hydroxy-L-tryptophan => Serotonin. 5-Hydroxy-L-tryptophan <=> Serotonin + CO2 (R02701, EC 4.1.1.28). Catalysed by aromatic-L-amino-acid/L-tryptophan decarboxylase: EKO05_0007650.
L-Tryptophan => Tryptamine. L-Tryptophan <=> Tryptamine + CO2 (R00685, EC 4.1.1.105, 4.1.1.28). Catalysed by aromatic-L-amino-acid/L-tryptophan decarboxylase: EKO05_0007650.
3-Hydroxyanthranilate => Cinnavalininate. 2 3-Hydroxyanthranilate + 4 Oxygen <=> Cinnavalininate + 2 Superoxide + 2 Hydrogen peroxide + 2 H+ (R02670, EC 1.11.1.21, 1.11.1.6). Catalysed by catalase: EKO05_0000159, EKO05_0000306, EKO05_0001149, EKO05_0003691, EKO05_0005427, EKO05_0011120; catalase-peroxidase: EKO05_0011424.
Indole-3-acetaldehyde => Indole-3-acetate. Indole-3-acetaldehyde + NAD+ + H2O <=> Indole-3-acetate + NADH + H+ (R02678, EC 1.2.1.3). Catalysed by aldehyde dehydrogenase (NAD+): EKO05_0001639, EKO05_0002845, EKO05_0003369, EKO05_0004335, EKO05_0008438.
L-Tryptophan => Indolepyruvate. L-Tryptophan + H2O + Oxygen <=> Indolepyruvate + Ammonia + Hydrogen peroxide (R00677, EC 1.4.3.2). Catalysed by L-amino-acid oxidase: EKO05_0010709.
(Indol-3-yl)acetamide => Indole-3-acetate. (Indol-3-yl)acetamide + H2O <=> Indole-3-acetate + Ammonia (R03096, EC 3.5.1.4). Catalysed by amidase: EKO05_0001890, EKO05_0002837, EKO05_0003564, EKO05_0006823, EKO05_0007531, EKO05_0009957, EKO05_0010664, EKO05_0010725.
3-Indoleacetonitrile => Indole-3-acetate. 3-Indoleacetonitrile + 2 H2O <=> Indole-3-acetate + Ammonia (R03093, EC 3.5.5.1). Catalysed by nitrilase: EKO05_0000650, EKO05_0000949, EKO05_0005256, EKO05_0007059.
L-Formylkynurenine => Formylanthranilate. L-Formylkynurenine + H2O <=> Formylanthranilate + L-Alanine (R03936, EC 3.7.1.3). Catalysed by kynureninase: EKO05_0001380, EKO05_0005002.
L-Kynurenine => Anthranilate. L-Kynurenine + H2O <=> Anthranilate + L-Alanine (R00987, EC 3.7.1.3). Catalysed by kynureninase: EKO05_0001380, EKO05_0005002.
L-Kynurenine => 4-(2-Aminophenyl)-2,4-dioxobutanoate. L-Kynurenine + 2-Oxoglutarate <=> 4-(2-Aminophenyl)-2,4-dioxobutanoate + L-Glutamate (R01956, EC 2.6.1.7). Catalysed by kynurenine aminotransferase: EKO05_0006526.
3-Hydroxy-L-kynurenine => 4-(2-Amino-3-hydroxyphenyl)-2,4-dioxobutanoate. 3-Hydroxy-L-kynurenine + 2-Oxoglutarate <=> 4-(2-Amino-3-hydroxyphenyl)-2,4-dioxobutanoate + L-Glutamate (R04171, EC 2.6.1.7). Catalysed by kynurenine aminotransferase: EKO05_0006526.
2-Oxoadipate => Glutaryl-CoA. 2-Oxoadipate + CoA + NAD+ <=> Glutaryl-CoA + CO2 + NADH + H+ (R01933, EC 1.2.1.-). Catalysed by dihydrolipoyl dehydrogenase: EKO05_0000214; 2-oxoglutarate dehydrogenase E2 component (dihydrolipoamide succinyltransferase): EKO05_0009739.
Glutaryl-CoA => Crotonoyl-CoA. Glutaryl-CoA + Electron-transferring flavoprotein <=> Crotonoyl-CoA + Reduced electron-transferring flavoprotein + CO2 (R02488, EC 1.3.8.6). Catalysed by glutaryl-CoA dehydrogenase: EKO05_0000133.
Crotonoyl-CoA => (S)-3-Hydroxybutanoyl-CoA. (S)-3-Hydroxybutanoyl-CoA <=> Crotonoyl-CoA + H2O (R03026, EC 4.2.1.17). Catalysed by enoyl-CoA hydratase: EKO05_0004800, EKO05_0008163.
Acetoacetyl-CoA => Acetyl-CoA. 2 Acetyl-CoA <=> CoA + Acetoacetyl-CoA (R00238, EC 2.3.1.9). Catalysed by acetyl-CoA C-acetyltransferase: EKO05_0002373, EKO05_0005658.
5-Hydroxy-L-tryptophan => 5-Hydroxy-N-formylkynurenine. 5-Hydroxy-L-tryptophan + Oxygen <=> 5-Hydroxy-N-formylkynurenine (R02702, EC 1.13.11.52). Catalysed by indoleamine 2,3-dioxygenase: EKO05_0001381, EKO05_0007622, EKO05_0007878.
5-Hydroxykynurenine => 5-Hydroxykynurenamine. 5-Hydroxykynurenamine + CO2 <=> 5-Hydroxykynurenine (R04909, EC 4.1.1.28). Catalysed by aromatic-L-amino-acid/L-tryptophan decarboxylase: EKO05_0007650.
5-Hydroxyindoleacetaldehyde => 5-Hydroxyindoleacetate. 5-Hydroxyindoleacetaldehyde + NAD+ + H2O <=> 5-Hydroxyindoleacetate + H+ + NADH (R04903, EC 1.2.1.3). Catalysed by aldehyde dehydrogenase (NAD+): EKO05_0001639, EKO05_0002845, EKO05_0003369, EKO05_0004335, EKO05_0008438.
Serotonin => Formyl-5-hydroxykynurenamine. Serotonin + Oxygen <=> Formyl-5-hydroxykynurenamine (R02909, EC 1.13.11.52). Catalysed by indoleamine 2,3-dioxygenase: EKO05_0001381, EKO05_0007622, EKO05_0007878.
Melatonin => Formyl-N-acetyl-5-methoxykynurenamine. Melatonin + Oxygen <=> Formyl-N-acetyl-5-methoxykynurenamine (R03628, EC 1.13.11.52). Catalysed by indoleamine 2,3-dioxygenase: EKO05_0001381, EKO05_0007622, EKO05_0007878.
Melatonin => 6-Hydroxymelatonin. Melatonin + [Reduced NADPH---hemoprotein reductase] + Oxygen <=> 6-Hydroxymelatonin + [Oxidized NADPH---hemoprotein reductase] + H2O (R03629, EC 1.14.14.1). Catalysed by cytochrome P450 / NADPH-cytochrome P450 reductase: EKO05_0001772.

## Other genes on the map
EKO05_0002155: uncharacterized protein [K00838; EC 2.6.1.57, 2.6.1.39, 2.6.1.27, 2.6.1.5]
